Organism: Paraburkholderia ginsengisoli. Proteins placed by automatic annotation (unreviewed entries).

Sub-pathway: isocitrate from oxaloacetate
Step 1 of 2: citrate synthase (unknown stereospecificity) (EC 2.3.3.16); citrate (Si)-synthase (EC 2.3.3.1). Genes: gltA (I6I06_17240, A0A7T4N7N8), gltA (I6I06_24020, A0A7T4TAS8)
  oxaloacetate + acetyl-CoA + H2O = citrate + CoA + H(+) [RHEA:16845]
Step 1 of 2: citrate synthase (unknown stereospecificity) (EC 2.3.3.16); citrate (Si)-synthase (EC 2.3.3.1); 2-methylcitrate synthase (EC 2.3.3.5). Genes: prpC (I6I06_17195, A0A7T4N7Q4), prpC (I6I06_18885, A0A7T4TBL8)
  oxaloacetate + acetyl-CoA + H2O = citrate + CoA + H(+) [RHEA:16845]
  propanoyl-CoA + oxaloacetate + H2O = (2S,3S)-2-methylcitrate + CoA + H(+) [RHEA:23780]
Step 2 of 2: aconitate hydratase (EC 4.2.1.3); 2-methylisocitrate dehydratase (EC 4.2.1.99). Genes: acnA (I6I06_17180, A0A7T4TBD2)
  citrate = D-threo-isocitrate [RHEA:10336]
  (2S,3R)-3-hydroxybutane-1,2,3-tricarboxylate = 2-methyl-cis-aconitate + H2O [RHEA:17941]

Sub-pathway: succinate from succinyl-CoA (ligase route)
Step 1 of 1: succinate--CoA ligase (ADP-forming) (EC 6.2.1.5); succinate--CoA ligase (GDP-forming) (EC 6.2.1.4). Genes: sucD (I6I06_14935, A0A7T4T8E6), sucC (I6I06_14930, A0A7T4T8N1)
  succinate + ATP + CoA = succinyl-CoA + ADP + phosphate [RHEA:17661]
  GTP + succinate + CoA = succinyl-CoA + GDP + phosphate [RHEA:22120]

Sub-pathway: fumarate from succinate (eukaryal route)
Step 1 of 1: succinate dehydrogenase (EC 1.3.5.1). Genes: I6I06_17225 (A0A7T4N7Q0)
  a quinone + succinate = fumarate + a quinol [RHEA:40523]

Sub-pathway: (S)-malate from fumarate
Step 1 of 1: fumarate hydratase (EC 4.2.1.2). Genes: fumC (I6I06_00030, A0A7T4N293)
  (S)-malate = fumarate + H2O [RHEA:12460]

Not placed at a step:
Other members. Genes: I6I06_15485 (A0A7T4N1S9), I6I06_23125 (A0A7T4N5P3), sdhD (I6I06_17220, A0A7T4N7N6), I6I06_17965 (A0A7T4N7Y7)

Pathway: tricarboxylic acid cycle (carbohydrate metabolism) in Paraburkholderia ginsengisoli.
